Toluene degradation in Rickettsia slovaca (strain 13-B)
Subsystem of Path2Models BMID000000140482, a genome-scale metabolic model of Rickettsia slovaca (strain 13-B). It holds 1 reaction and 1 gene.
The model assigns no subsystems; reactions are grouped by the KEGG pathway of their KEGG reaction, so a group may be only a fragment of its pathway. Arrows are two-way because the pipeline did not curate directions.

1. Toluene,NADPH:oxogen oxidoreductase (3-hydroxylating) (MNXR15357_i), EC 1.14.13.-
   H2O + 3-phenylphenol + NADP(+) <=> H(+) + dioxygen + NADPH + toluene  (intracellular)
   Genes: tolQ
   KEGG R03562